Organism: Physcomitrium patens
Source: MapMan bin assignment (MapMan store resource 542)

Genes assigned to this bin (4):
pp3c13_14980v3.1, pp3c3_12510v3.1, pp3c4_29150v3.1, pp3c4_29270v3.1

MapMan bin: Photosynthesis > photophosphorylation > photosystem I > LHC-I complex > component LHCa1
Identifier: 1.1.4.1.1
Parent bin: Photosynthesis > photophosphorylation > photosystem I > LHC-I complex
